Complex: Predicted complex CHAC1-EFHD1-FABP4-RNF6 and others
Organism: Homo sapiens
Complex Portal accession: CPX-21756

Components:
1. SCG5 (Neuroendocrine protein 7B2, UniProt P05408)
2. FABP4 (Fatty acid-binding protein, adipocyte, UniProt P15090)
3. EFHD1 (EF-hand domain-containing protein D1, UniProt Q9BUP0)
4. CHAC1 (Glutathione-specific gamma-glutamylcyclotransferase 1, UniProt Q9BUX1)
5. RNF6 (E3 ubiquitin-protein ligase RNF6, UniProt Q9Y252)

hu.MAP: huMAP3_10022.1
Evidence: machine learning method evidence used in automatic assertion (ECO:0008004)